Succinyl-CoA degradation in Albugo candida

Class: Ketone metabolism. Proteins placed by automatic annotation (unreviewed entries).

Sub-pathway: acetoacetyl-CoA from succinyl-CoA
Step 1 of 1: 3-oxoacid CoA-transferase (EC 2.8.3.5). Genes: BN9_067780 (A0A024GHP5)
  a 3-oxo acid + succinyl-CoA = a 3-oxoacyl-CoA + succinate [RHEA:24564]
